Membrane Lipid Metabolism in Lactobacillus wasatchensis WDC04
Subsystem of EMBL GEMs Lactobacillus wasatchensis WDC04, a genome-scale metabolic model of Lactobacillus wasatchensis WDC04. It holds 44 reactions and 8 genes.
The model file names no subsystems; reactions are grouped by the subsystem or pathway that their identifiers have in BiGG, VMH, KEGG or MetaCyc, so a group may be only a fragment of its pathway.

reaction | equation | compartment | EC | gene rule | PMID
ACOAD3f: Acyl-CoA dehydrogenase (octanoyl-CoA) | Flavin adenine dinucleotide oxidized + Octanoyl-CoA (n-C8:0CoA) <-> Flavin adenine dinucleotide reduced + Trans-Oct-2-enoyl-CoA | cytosol | 1.3.99.3 | - | -
ECOAH3: 3-hydroxyacyl-CoA dehydratase (3-hydroxyoctanoyl-CoA) | (S)-3-Hydroxyoctanoyl-CoA <-> H2O + Trans-Oct-2-enoyl-CoA | cytosol | 4.2.1.74 | WP_044010510.1 | -
ACOAD6f: Acyl-CoA dehydrogenase (tetradecanoyl-CoA) | Flavin adenine dinucleotide oxidized + Tetradecanoyl-CoA (n-C14:0CoA) <-> Flavin adenine dinucleotide reduced + Trans-Tetradec-2-enoyl-CoA | cytosol | 1.3.99.3 | - | -
CTECOAI6: 3-cis-2-trans-enoyl-CoA isomerase | Tetradecenoyl-CoA (n-C14:1CoA) <-> Trans-Tetradec-2-enoyl-CoA | cytosol | 5.3.3.8 | WP_044010510.1 | -
ECOAH6: 3-hydroxyacyl-CoA dehydratase (3-hydroxytetradecanoyl-CoA) | (S)-3-Hydroxytetradecanoyl-CoA <-> H2O + Trans-Tetradec-2-enoyl-CoA | cytosol | 4.2.1.74 | WP_044010510.1 | -
CTECOAI7: 3-cis-2-trans-enoyl-CoA isomerase | Hexadecenoyl-CoA (n-C16:1CoA) <-> Trans-Hexadec-2-enoyl-CoA | cytosol | 5.3.3.8 | WP_044010510.1 | -
ACOAD7f: Acyl-CoA dehydrogenase (hexadecanoyl-CoA) | Flavin adenine dinucleotide oxidized + Palmitoyl-CoA (n-C16:0CoA) <-> Flavin adenine dinucleotide reduced + Trans-Hexadec-2-enoyl-CoA | cytosol | 1.3.99.3 | - | -
ECOAH7: 3-hydroxyacyl-CoA dehydratase (3-hydroxyhexadecanoyl-CoA) | (S)-3-Hydroxyhexadecanoyl-CoA <-> H2O + Trans-Hexadec-2-enoyl-CoA | cytosol | 4.2.1.74 | WP_044010510.1 | -
CTECOAI8: 3-cis-2-trans-enoyl-CoA isomerase | Octadecenoyl-CoA (n-C18:1CoA) <-> Trans-Octadec-2-enoyl-CoA | cytosol | 5.3.3.8 | WP_044010510.1 | -
ECOAH8: 3-hydroxyacyl-CoA dehydratase (3-hydroxyoctadecanoyl-CoA) | (S)-3-Hydroxyoctadecanoyl-CoA <-> H2O + Trans-Octadec-2-enoyl-CoA | cytosol | 4.2.1.134 | WP_044010510.1 | -
ACACT1r: Acetyl-CoA C-acetyltransferase | 2 Acetyl-CoA <-> Acetoacetyl-CoA + Coenzyme A | cytosol | 2.3.1.9 | - | -
HACD1: 3-hydroxyacyl-CoA dehydrogenase (acetoacetyl-CoA) | Acetoacetyl-CoA + H+ + Nicotinamide adenine dinucleotide - reduced <-> (S)-3-Hydroxybutanoyl-CoA + Nicotinamide adenine dinucleotide | cytosol | 1.1.1.35 | WP_044010136.1 or WP_044010510.1 | -
ECOAH1: 3-hydroxyacyl-CoA dehydratase (3-hydroxybutanoyl-CoA) | (S)-3-Hydroxybutanoyl-CoA <-> Crotonoyl-CoA + H2O | cytosol | 4.2.1.55 | WP_044010510.1 | -
HACD1i: 3-hydroxyacyl-CoA dehydrogenase (acetoacetyl-CoA) | (S)-3-Hydroxybutanoyl-CoA + Nicotinamide adenine dinucleotide -> Acetoacetyl-CoA + H+ + Nicotinamide adenine dinucleotide - reduced | cytosol | 1.1.1.35 | WP_044010510.1 | -
ACACT2r: Acetyl-CoA C-acyltransferase (butanoyl-CoA) (r) | Acetyl-CoA + Butanoyl-CoA <-> 3-Oxohexanoyl-CoA + Coenzyme A | cytosol | 2.3.1.9 | - | -
HACD2: 3-hydroxyacyl-CoA dehydrogenase (3-oxohexanoyl-CoA) | 3-Oxohexanoyl-CoA + H+ + Nicotinamide adenine dinucleotide - reduced <-> (S)-3-Hydroxyhexanoyl-CoA + Nicotinamide adenine dinucleotide | cytosol | 1.1.1.35 | WP_044010136.1 or WP_044010510.1 | -
ECOAH2: 3-hydroxyacyl-CoA dehydratase (3-hydroxyhexanoyl-CoA) | (S)-3-Hydroxyhexanoyl-CoA <-> H2O + Trans-Hex-2-enoyl-CoA | cytosol | 4.2.1.74 | WP_044010510.1 | -
HACD2i: 3-hydroxyacyl-CoA dehydrogenase (3-oxohexanoyl-CoA) | (S)-3-Hydroxyhexanoyl-CoA + Nicotinamide adenine dinucleotide -> 3-Oxohexanoyl-CoA + H+ + Nicotinamide adenine dinucleotide - reduced | cytosol | 1.1.1.35 | WP_044010510.1 | -
ACACT3r: Acetyl-CoA C-acyltransferase (hexanoyl-CoA) (r) | Acetyl-CoA + Hexanoyl-CoA (n-C6:0CoA) <-> 3-Oxooctanoyl-CoA + Coenzyme A | cytosol | 2.3.1.9 | - | -
HACD3: 3-hydroxyacyl-CoA dehydrogenase (3-oxooctanoyl-CoA) | 3-Oxooctanoyl-CoA + H+ + Nicotinamide adenine dinucleotide - reduced <-> (S)-3-Hydroxyoctanoyl-CoA + Nicotinamide adenine dinucleotide | cytosol | 1.1.1.35 | WP_044010136.1 or WP_044010510.1 | -
HACD3i: 3-hydroxyacyl-CoA dehydrogenase (3-oxooctanoyl-CoA) | (S)-3-Hydroxyoctanoyl-CoA + Nicotinamide adenine dinucleotide -> 3-Oxooctanoyl-CoA + H+ + Nicotinamide adenine dinucleotide - reduced | cytosol | 1.1.1.35 | WP_044010510.1 | -
ACACT4r: Acetyl-CoA C-acyltransferase (octanoyl-CoA) (r) | Acetyl-CoA + Octanoyl-CoA (n-C8:0CoA) <-> 3-Oxodecanoyl-CoA + Coenzyme A | cytosol | 2.3.1.9 | - | -
HACD4: 3-hydroxyacyl-CoA dehydrogenase (3-oxodecanoyl-CoA) | 3-Oxodecanoyl-CoA + H+ + Nicotinamide adenine dinucleotide - reduced <-> (S)-3-Hydroxydecanoyl-CoA + Nicotinamide adenine dinucleotide | cytosol | 1.1.1.35 | WP_044010136.1 or WP_044010510.1 | -
ECOAH4: 3-hydroxyacyl-CoA dehydratase (3-hydroxydecanoyl-CoA) | (S)-3-Hydroxydecanoyl-CoA <-> Trans-Dec-2-enoyl-CoA + H2O | cytosol | 4.2.1.74 | WP_044010510.1 | -
ACOAD4f: Acyl-CoA dehydrogenase (decanoyl-CoA) | Decanoyl-CoA (n-C10:0CoA) + Flavin adenine dinucleotide oxidized <-> Trans-Dec-2-enoyl-CoA + Flavin adenine dinucleotide reduced | cytosol | 1.3.99.3 | - | -
HACD4i: 3-hydroxyacyl-CoA dehydrogenase (3-oxodecanoyl-CoA) | (S)-3-Hydroxydecanoyl-CoA + Nicotinamide adenine dinucleotide -> 3-Oxodecanoyl-CoA + H+ + Nicotinamide adenine dinucleotide - reduced | cytosol | 1.1.1.35 | WP_044010510.1 | -
ACACT5r: Acetyl-CoA C-acyltransferase (decanoyl-CoA) (r) | 3-Oxododecanoyl-CoA + Coenzyme A -> Acetyl-CoA + Decanoyl-CoA (n-C10:0CoA) | cytosol | 2.3.1.9 | - | -
ACACT6r: Acetyl-CoA C-acyltransferase (dodecanoyl-CoA) (r) | Acetyl-CoA + Dodecanoyl-CoA (n-C12:0CoA) <-> 3-Oxotetradecanoyl-CoA + Coenzyme A | cytosol | 2.3.1.9 | - | -
HACD6: 3-hydroxyacyl-CoA dehydrogenase (3-oxotetradecanoyl-CoA) | 3-Oxotetradecanoyl-CoA + H+ + Nicotinamide adenine dinucleotide - reduced <-> (S)-3-Hydroxytetradecanoyl-CoA + Nicotinamide adenine dinucleotide | cytosol | 1.1.1.35 | WP_044010136.1 or WP_044010510.1 | -
HACD6i: 3-hydroxyacyl-CoA dehydrogenase (3-oxotetradecanoyl-CoA) | (S)-3-Hydroxytetradecanoyl-CoA + Nicotinamide adenine dinucleotide -> 3-Oxotetradecanoyl-CoA + H+ + Nicotinamide adenine dinucleotide - reduced | cytosol | 1.1.1.35 | WP_044010510.1 | -
ACACT7r: Acetyl-CoA C-acyltransferase (tetradecanoyl-CoA) (r) | Acetyl-CoA + Tetradecanoyl-CoA (n-C14:0CoA) <-> 3-Oxohexadecanoyl-CoA + Coenzyme A | cytosol | 2.3.1.9 | - | -
HACD7: 3-hydroxyacyl-CoA dehydrogenase (3-oxohexadecanoyl-CoA) | 3-Oxohexadecanoyl-CoA + H+ + Nicotinamide adenine dinucleotide - reduced <-> (S)-3-Hydroxyhexadecanoyl-CoA + Nicotinamide adenine dinucleotide | cytosol | 1.1.1.35 | WP_044010136.1 or WP_044010510.1 | -
HACD7i: 3-hydroxyacyl-CoA dehydrogenase (3-oxohexadecanoyl-CoA) | (S)-3-Hydroxyhexadecanoyl-CoA + Nicotinamide adenine dinucleotide -> 3-Oxohexadecanoyl-CoA + H+ + Nicotinamide adenine dinucleotide - reduced | cytosol | 1.1.1.35 | WP_044010510.1 | -
ACACT8r: Acetyl-CoA acyltransferase (hexadecanoyl-CoA), (r) | 3-Oxooctadecanoyl-CoA + Coenzyme A <-> Acetyl-CoA + Palmitoyl-CoA (n-C16:0CoA) | cytosol | - | - | -
ACCOAC: Acetyl-CoA carboxylase | Acetyl-CoA + ATP + Bicarbonate -> ADP + H+ + Malonyl-CoA + Phosphate | cytosol | 6.4.1.2 | WP_044010316.1 and WP_044010317.1 and WP_044010318.1 and WP_052497775.1 | -
MCOATA: Malonyl-CoA-ACP transacylase | Acyl carrier protein + Malonyl-CoA <-> Coenzyme A + Malonyl-[acyl-carrier protein] | cytosol | 2.3.1.86 | - | -
KAS14: Beta-ketoacyl-ACP synthase | Acetyl-ACP + H+ + Malonyl-[acyl-carrier protein] -> Acyl carrier protein + Acetoacetyl-ACP + CO2 | cytosol | 2.3.1.86 | WP_044010315.1 | -
ACOATA: Acetyl-CoA ACP transacylase | Acyl carrier protein + Acetyl-CoA <-> Acetyl-ACP + Coenzyme A | cytosol | 2.3.1.86 | WP_044010315.1 or (WP_044010315.1 and WP_044010696.1) | -
KAS15: Beta-ketoacyl-ACP synthase (2) | Acetyl-CoA + H+ + Malonyl-[acyl-carrier protein] -> Acetoacetyl-ACP + CO2 + Coenzyme A | cytosol | 2.3.1.180 | WP_044010315.1 | -
MACPD: Malonyl-ACP decarboxylase | H+ + Malonyl-[acyl-carrier protein] -> Acetyl-ACP + CO2 | cytosol | 4.1.1.87 | WP_044010315.1 | -
HACD5: 3-hydroxyacyl-CoA dehydrogenase (3-oxododecanoyl-CoA) | 3-Oxododecanoyl-CoA + H+ + Nicotinamide adenine dinucleotide - reduced <-> (S)-3-Hydroxydodecanoyl-CoA + Nicotinamide adenine dinucleotide | cytosol | 1.1.1.35 | WP_044010136.1 or WP_044010510.1 | -
HACD5i: 3-hydroxyacyl-CoA dehydrogenase (3-oxododecanoyl-CoA) | (S)-3-Hydroxydodecanoyl-CoA + Nicotinamide adenine dinucleotide -> 3-Oxododecanoyl-CoA + H+ + Nicotinamide adenine dinucleotide - reduced | cytosol | 1.1.1.35 | WP_044010510.1 | -
HACD8: 3-hydroxyacyl-CoA dehydrogenase (3-oxooctadecanoyl-CoA), peroxisomal | 3-Oxooctadecanoyl-CoA + H+ + Nicotinamide adenine dinucleotide - reduced <-> (S)-3-Hydroxyoctadecanoyl-CoA + Nicotinamide adenine dinucleotide | cytosol | 1.1.1.35 | WP_044010136.1 or WP_044010510.1 | -
HACD8i: 3-hydroxyacyl-CoA dehydrogenase (3-oxooctadecanoyl-CoA) | (S)-3-Hydroxyoctadecanoyl-CoA + Nicotinamide adenine dinucleotide -> 3-Oxooctadecanoyl-CoA + H+ + Nicotinamide adenine dinucleotide - reduced | cytosol | 1.1.1.35 | WP_044010510.1 | -

Genes: WP_044010316.1, WP_044010317.1, WP_044010318.1, WP_052497775.1, WP_044010315.1, WP_044010696.1, WP_044010510.1, WP_044010136.1